One subsystem of EMBL GEMs Carnobacterium pleistocenium FTR1, a genome-scale metabolic model of Carnobacterium pleistocenium FTR1: 3 reactions and 2 genes.
The model file names no subsystems; reactions are grouped by the subsystem or pathway that their identifiers have in BiGG, VMH, KEGG or MetaCyc, so a group may be only a fragment of its pathway.

- 2-Oxoglutarate + L-Isoleucine <-> (S)-3-Methyl-2-oxopentanoate + L-Glutamate in the cytosol. Isoleucine transaminase (EC 2.6.1.42), encoded by WP_035051410.1 or WP_035054933.1.
- 2-Oxoglutarate + L-Leucine <-> 4-Methyl-2-oxopentanoate + L-Glutamate in the cytosol. Leucine transaminase (EC 2.6.1.67), encoded by WP_035051410.1 or WP_035054933.1.
- 2-Oxoglutarate + L-Valine <-> 3-Methyl-2-oxobutanoate + L-Glutamate in the cytosol. Valine transaminase (EC 2.6.1.6), encoded by WP_035051410.1 or WP_035054933.1.

Genes: WP_035051410.1, WP_035054933.1

Subsystem: Valine, leucine, and isoleucine metabolism